L-lysine biosynthesis via DAP pathway in Agromyces cerinus subsp. cerinus

Class: Amino-acid biosynthesis. Proteins placed by automatic annotation (unreviewed entries).

Sub-pathway: (S)-tetrahydrodipicolinate from L-aspartate
Step 1 of 4: aspartate kinase (EC 2.7.2.4). Genes: SAMN05443544_0078 (A0A1N6DE33)
  L-aspartate + ATP = 4-phospho-L-aspartate + ADP [RHEA:23776]
Step 2 of 4: aspartate-semialdehyde dehydrogenase (EC 1.2.1.11). Genes: asd (SAMN05443544_0079, A0A1N6DEC1)
  L-aspartate 4-semialdehyde + phosphate + NADP(+) = 4-phospho-L-aspartate + NADPH + H(+) [RHEA:24284]
Step 3 of 4: 4-hydroxy-tetrahydrodipicolinate synthase (EC 4.3.3.7). Genes: dapA (SAMN05443544_2958, A0A1N6H7X0)
  L-aspartate 4-semialdehyde + pyruvate = (2S,4S)-4-hydroxy-2,3,4,5-tetrahydrodipicolinate + H2O + H(+) [RHEA:34171]
Step 4 of 4: 4-hydroxy-tetrahydrodipicolinate reductase (EC 1.17.1.8). Genes: dapB (SAMN05443544_2968, A0A1N6H8D2)
  (S)-2,3,4,5-tetrahydrodipicolinate + NAD(+) + H2O = (2S,4S)-4-hydroxy-2,3,4,5-tetrahydrodipicolinate + NADH + H(+) [RHEA:35323]
  (S)-2,3,4,5-tetrahydrodipicolinate + NADP(+) + H2O = (2S,4S)-4-hydroxy-2,3,4,5-tetrahydrodipicolinate + NADPH + H(+) [RHEA:35331]

Sub-pathway: LL-2,6-diaminopimelate from (S)-tetrahydrodipicolinate (succinylase route)
Step 1 of 3: 2,3,4,5-tetrahydropyridine-2,6-dicarboxylate N-succinyltransferase (EC 2.3.1.117). Genes: dapD (SAMN05443544_3330, A0A1N6HMG0)
  (S)-2,3,4,5-tetrahydrodipicolinate + succinyl-CoA + H2O = (S)-2-succinylamino-6-oxoheptanedioate + CoA [RHEA:17325]

Sub-pathway: DL-2,6-diaminopimelate from LL-2,6-diaminopimelate
Step 1 of 1: diaminopimelate epimerase (EC 5.1.1.7). Genes: dapF (SAMN05443544_2937, A0A1N6H6T7)
  (2S,6S)-2,6-diaminopimelate = meso-2,6-diaminopimelate [RHEA:15393]

Sub-pathway: L-lysine from DL-2,6-diaminopimelate
Step 1 of 1: diaminopimelate decarboxylase (EC 4.1.1.20). Genes: lysA (SAMN05443544_3158, A0A1N6HFZ4)
  meso-2,6-diaminopimelate + H(+) = L-lysine + CO2 [RHEA:15101]
